AGORA2 Streptococcus mitis SPAR10: Miscellaneous
Organism: Streptococcus mitis SPAR10
8 reactions and 12 genes.

1. Amide hydrolase (AMDH)
   Amide + H2O <-> R total + Ammonium  (cytosol)
   Genes: WP_004252878.1 or SPAR10_RS08395

2. D-Glyceraldehyde 3-phosphate phosphatase (GLYALDPP)
   L-arginine + Glyceraldehyde 3-phosphate <-> H+ + L-N2-(2-Carboxyethyl)arginine + phosphate  (cytosol)
   Genes: WP_004253395.1 or SPAR10_RS05500 or WP_004251665.1 or SPAR10_RS09240

3. Carboxylic Acid Dissociation (H2CO3D), EC 4.2.1.1
   CO2 + H2O <-> H+ + Bicarbonate  (cytosol)
   Genes: SPAR10_RS02210 or WP_004250355.1

4. alcohol:NAD+ oxidoreductase (OHNADOR)
   2-Hydroxymethylnaphthalene + NAD+ <-> 2-Naphthaldehyde + H+ + NADH  (cytosol)
   Genes: SPAR10_RS05055 or SPAR10_RS04385 or WP_004251543.1

5. alcohol:NAD+ oxidoreductase (OHOR)
   1-Hydroxymethylnaphthalene + NAD+ <-> 1-Naphthaldehyde + H+ + NADH  (cytosol)
   Genes: SPAR10_RS04385 or WP_004251543.1 or SPAR10_RS05055

6. primary_alcohol:NAD+ oxidoreductase (POHNADOR)
   Primary alcohol + NAD+ <-> Aldehyde + H+ + NADH  (cytosol)
   Genes: SPAR10_RS05055 or WP_004251543.1 or SPAR10_RS04385

7. Secondary_alcohol:NAD+ oxidoreductase (SOHOR)
   Secondary alcohol + NAD+ <-> H+ + Ketone + NADH  (cytosol)
   Genes: SPAR10_RS04385 or WP_004251543.1 or SPAR10_RS05055

8. S-Adenosyl-L-methionine:tRNA-uridine 3-(3-amino-3-carboxypropyl)transferase (UACPT)
   tRNA-Uridine + S-Adenosyl-L-methionine <-> 5-Methylthioadenosine + 5 H+ + tRNA 3-(3-amino-3-carboxypropyl)-uridine  (cytosol)
   Genes: SPAR10_RS10145